One subsystem of AGORA2 Clostridiales incertae sedis nov ERR2221367, a genome-scale metabolic model of Clostridiales incertae sedis nov ERR2221367, version 2.01: 26 reactions and 25 genes.

1. alcohol dehydrogenase (ethanol), EC 1.1.1.1, 1.1.1.71
   Ethanol + NAD+ <-> Acetaldehyde + H+ + NADH  (cytosol)
   Genes: Clostridiales_incertae_sedis_nov_ERR2221367.RAST.CDS.1337 or Clostridiales_incertae_sedis_nov_ERR2221367.RAST.CDS.2233 or Clostridiales_incertae_sedis_nov_ERR2221367.RAST.CDS.202

2. Aldehyde Dehydrogenase (Acetaldehyde, NAD), EC 1.2.1.3, 1.2.1.5
   Acetaldehyde + H2O + NAD+ -> Acetate + 2 H+ + NADH  (cytosol)
   Genes: Clostridiales_incertae_sedis_nov_ERR2221367.RAST.CDS.3620 or Clostridiales_incertae_sedis_nov_ERR2221367.RAST.CDS.3985 or Clostridiales_incertae_sedis_nov_ERR2221367.RAST.CDS.3217

3. Acetate:CoA ligase (ADP-forming), EC 6.2.1.13
   Acetate + ATP + CoA -> Acetyl-CoA + ADP + phosphate  (cytosol)
   Genes: Clostridiales_incertae_sedis_nov_ERR2221367.RAST.CDS.1166

4. Enolase, EC 4.2.1.11
   D-Glycerate 2-phosphate <-> H2O + Phosphoenolpyruvate  (cytosol)
   Genes: Clostridiales_incertae_sedis_nov_ERR2221367.RAST.CDS.1573

5. Pyruvate Kinase, EC 2.7.1.40
   ADP + H+ + Phosphoenolpyruvate -> ATP + Pyruvate  (cytosol)
   Genes: Clostridiales_incertae_sedis_nov_ERR2221367.RAST.CDS.251

6. L-Lactate Dehydrogenase, EC 1.1.1.27
   L-lactate + NAD+ <-> H+ + NADH + Pyruvate  (cytosol)
   Genes: (Clostridiales_incertae_sedis_nov_ERR2221367.RAST.CDS.3418 or Clostridiales_incertae_sedis_nov_ERR2221367.RAST.CDS.3272) or Clostridiales_incertae_sedis_nov_ERR2221367.RAST.CDS.622

7. Pyruvate,phosphate dikinase., EC 2.7.9.1
   ATP + phosphate + Pyruvate -> AMP + H+ + Phosphoenolpyruvate + Diphosphate  (cytosol)
   Genes: Clostridiales_incertae_sedis_nov_ERR2221367.RAST.CDS.2876

8. GTP:Pyruvate O2-Phosphotransferase, EC 2.7.1.40
   GDP + H+ + Phosphoenolpyruvate -> GTP + Pyruvate  (cytosol)
   Genes: Clostridiales_incertae_sedis_nov_ERR2221367.RAST.CDS.251

9. CTP:Pyruvate O2-Phosphotransferase, EC 2.7.1.40
   CDP + H+ + Phosphoenolpyruvate -> CTP + Pyruvate  (cytosol)
   Genes: Clostridiales_incertae_sedis_nov_ERR2221367.RAST.CDS.251

10. UTP:Pyruvate O2-Phosphotransferase, EC 2.7.1.40
   H+ + Phosphoenolpyruvate + UDP -> Pyruvate + UTP  (cytosol)
   Genes: Clostridiales_incertae_sedis_nov_ERR2221367.RAST.CDS.251

11. DATP:Pyruvate O2-Phosphotransferase, EC 2.7.1.40
   dADP + H+ + Phosphoenolpyruvate -> dATP + Pyruvate  (cytosol)
   Genes: Clostridiales_incertae_sedis_nov_ERR2221367.RAST.CDS.251

12. DATP:Pyruvate O2-Phosphotransferase, EC 2.7.1.40
   dGDP + H+ + Phosphoenolpyruvate -> dGTP + Pyruvate  (cytosol)
   Genes: Clostridiales_incertae_sedis_nov_ERR2221367.RAST.CDS.251

13. beta-D-Glucose 6-phosphate ketol-isomerase, EC 5.3.1.9
   beta-D-glucose 6-phosphate <-> D-Fructose 6-phosphate  (cytosol)
   Genes: Clostridiales_incertae_sedis_nov_ERR2221367.RAST.CDS.3555

14. Phosphofructokinase, EC 2.7.1.11
   ATP + D-Fructose 6-phosphate -> ADP + D-Fructose 1,6-bisphosphate + H+  (cytosol)
   Genes: Clostridiales_incertae_sedis_nov_ERR2221367.RAST.CDS.3641

15. Fructose-Bisphosphate Aldolase, EC 4.1.2.13
   D-Fructose 1,6-bisphosphate <-> Dihydroxyacetone phosphate + Glyceraldehyde 3-phosphate  (cytosol)
   Genes: Clostridiales_incertae_sedis_nov_ERR2221367.RAST.CDS.390

16. Triose-Phosphate Isomerase, EC 5.3.1.1
   Dihydroxyacetone phosphate <-> Glyceraldehyde 3-phosphate  (cytosol)
   Genes: Clostridiales_incertae_sedis_nov_ERR2221367.RAST.CDS.2496

17. Glyceraldehyde-3-Phosphate Dehydrogenase, EC 1.2.1.12, 1.2.1.59
   Glyceraldehyde 3-phosphate + NAD+ + phosphate <-> 3-Phospho-D-glyceroyl phosphate + H+ + NADH  (cytosol)
   Genes: Clostridiales_incertae_sedis_nov_ERR2221367.RAST.CDS.2494 or Clostridiales_incertae_sedis_nov_ERR2221367.RAST.CDS.3545

18. Phosphoglycerate Kinase, EC 2.7.2.3
   3-Phospho-D-glycerate + ATP <-> 3-Phospho-D-glyceroyl phosphate + ADP  (cytosol)
   Genes: Clostridiales_incertae_sedis_nov_ERR2221367.RAST.CDS.2495

19. Fructose-Bisphosphatase, EC 3.1.3.11
   D-Fructose 1,6-bisphosphate + H2O -> D-Fructose 6-phosphate + phosphate  (cytosol)
   Genes: Clostridiales_incertae_sedis_nov_ERR2221367.RAST.CDS.58

20. Glucose-6-Phosphate Isomerase, EC 5.3.1.9
   D-Glucose 6-phosphate <-> D-Fructose 6-phosphate  (cytosol)
   Genes: Clostridiales_incertae_sedis_nov_ERR2221367.RAST.CDS.3555

21. pyruvate dehydrogenase (dihydrolipoamide dehydrogenase), EC 1.8.1.4
   dihydrolipoamide + NAD+ -> H+ + lipoamide + NADH  (cytosol)
   Genes: Clostridiales_incertae_sedis_nov_ERR2221367.RAST.CDS.2811 or Clostridiales_incertae_sedis_nov_ERR2221367.RAST.CDS.3371

22. Phosphoenolpyruvate Carboxykinase (GTP), EC 4.1.1.32
   GTP + Oxaloacetate -> CO2 + GDP + Phosphoenolpyruvate  (cytosol)
   Genes: Clostridiales_incertae_sedis_nov_ERR2221367.RAST.CDS.769

23. Phosphofructokinase, EC 2.7.1.11
   ATP + D-Tagatose 6-phosphate -> ADP + H+ + D-Tagatose 1,6-biphosphate  (cytosol)
   Genes: Clostridiales_incertae_sedis_nov_ERR2221367.RAST.CDS.3641

24. Phosphoglycerate Mutase, EC 5.4.2.1, 5.4.2.11, 5.4.2.12
   D-Glycerate 2-phosphate <-> 3-Phospho-D-glycerate  (cytosol)
   Genes: Clostridiales_incertae_sedis_nov_ERR2221367.RAST.CDS.3673

25. Phosphoglucomutase, EC 5.4.2.2, 5.4.2.5, 5.4.2.8
   D-Glucose 1-phosphate <-> D-Glucose 6-phosphate  (cytosol)

26. D-Glyceraldehyde:NAD+ Oxidoreductase Ec:1.2.1.3
   D-Glyceraldehyde + H2O + NAD+ <-> D-glycerate + 2 H+ + NADH  (cytosol)
   Genes: Clostridiales_incertae_sedis_nov_ERR2221367.RAST.CDS.3985 or Clostridiales_incertae_sedis_nov_ERR2221367.RAST.CDS.3620 or Clostridiales_incertae_sedis_nov_ERR2221367.RAST.CDS.3217

Subsystem: Glycolysis/gluconeogenesis